Organism: Homo sapiens
Evidence: text mining, prediction, high-throughput screens or automatic expansion of pathway diagrams; not curated as such by hand

Text-mined or predicted regulation:
- Transcription factors without a cited paper, each regulates transcription of [this gene product]: CEBPA, E2F4, EGR1, ETS1, FOS, HNF4A [PAZAR, DoRothEA confidence D]; ETV4 [HOCOMOCO, ReMap, DoRothEA confidence C]; FOXP2, THAP1, ZHX2 [ReMap, DoRothEA confidence D]; MYC, SPI1, STAT3 [ENCODE-proximal]; STAT1 [ENCODE-proximal, PAZAR, DoRothEA confidence D]

Target: GSDMD
Identifier: P57764
Protein name: Gasdermin-D